Amino acid metabolism > biosynthesis > pyruvate family
Phyllostachys edulis, MapMan bin assignment (PLAZA 5.0)

Identifier: 4.1.3
Parent bin: Amino acid metabolism > biosynthesis
Child terms with annotated genes: Amino acid metabolism > biosynthesis > pyruvate family > alanine (5); Amino acid metabolism > biosynthesis > pyruvate family > pyruvate-derived amino acids (35)

Amino acid metabolism > biosynthesis > pyruvate family > alanine (5):
- PH02Gene33772
- PH02Gene27199
- PH02Gene21868
- PH02Gene10606
- PH02Gene21869

Amino acid metabolism > biosynthesis > pyruvate family > pyruvate-derived amino acids (35):
- PH02Gene46551
- PH02Gene50072
- PH02Gene04196
- PH02Gene27826
- PH02Gene26720
- PH02Gene38914
- PH02Gene34844
- PH02Gene02962
- PH02Gene38801
- PH02Gene39120
- PH02Gene34500
- PH02Gene48587
- PH02Gene46656
- PH02Gene34344
- PH02Gene28326
- PH02Gene19153
- PH02Gene23652
- PH02Gene34179
- PH02Gene06933
- PH02Gene16054
- PH02Gene40380
- PH02Gene48981
- PH02Gene14599
- PH02Gene18863
- PH02Gene00260
- PH02Gene10229
- PH02Gene32039
- PH02Gene28236
- PH02Gene30946
- PH02Gene22247
- PH02Gene17345
- PH02Gene37642
- PH02Gene01621
- PH02Gene34847
- PH02Gene14534
